A KEGG organism pathway
Organism: Naasia aerilata (Prokaryotes > Bacteria > Actinomycetota > Naasia)
Projected from a reference pathway through KEGG orthologs, so not all of it need apply to this organism.
Only part of this genome's gene assignments is listed here.

## Reaction sequence 1 (genes listed for only part of it)
(1) D-Fructose 6-phosphate => D-Glucosamine 6-phosphate. Reaction R00768.
(2) D-Glucosamine 6-phosphate <=> alpha-D-Glucosamine 1-phosphate. alpha-D-Glucosamine 1-phosphate <=> D-Glucosamine 6-phosphate (R02060, EC 5.4.2.10). Catalysed by phosphoglucosamine mutase: glmM (GCM126_09040).
(3) alpha-D-Glucosamine 1-phosphate => N-Acetyl-alpha-D-glucosamine 1-phosphate. Acetyl-CoA + alpha-D-Glucosamine 1-phosphate <=> CoA + N-Acetyl-alpha-D-glucosamine 1-phosphate (R05332, EC 2.3.1.157). Catalysed by bifunctional UDP-N-acetylglucosamine pyrophosphorylase / glucosamine-1-phosphate N-acetyltransferase: glmU (GCM126_06210).
(4) N-Acetyl-alpha-D-glucosamine 1-phosphate => UDP-N-acetyl-alpha-D-glucosamine. UTP + N-Acetyl-alpha-D-glucosamine 1-phosphate <=> Diphosphate + UDP-N-acetyl-alpha-D-glucosamine (R00416, EC 2.7.7.23). Catalysed by bifunctional UDP-N-acetylglucosamine pyrophosphorylase / glucosamine-1-phosphate N-acetyltransferase: glmU.

## Reaction sequence 2 (genes listed for only part of it)
(1) alpha-D-Glucose => alpha-D-Glucose 6-phosphate. ATP + alpha-D-Glucose <=> ADP + alpha-D-Glucose 6-phosphate (R01786, EC 2.7.1.2). Catalysed by glucokinase: GCM126_08440, GCM126_14750.
(2) alpha-D-Glucose 6-phosphate <=> D-Glucose 1-phosphate. Reaction R00959.
(3) D-Glucose 1-phosphate <=> UDP-glucose. UTP + D-Glucose 1-phosphate <=> Diphosphate + UDP-glucose (R00289, EC 2.7.7.9). Catalysed by UTP--glucose-1-phosphate uridylyltransferase: GCM126_06880.

## Reaction sequence 3 (genes listed for only part of it)
(1) D-Fructose 6-phosphate <=> D-Mannose 6-phosphate. D-Mannose 6-phosphate <=> D-Fructose 6-phosphate (R00772, EC 5.3.1.8). Catalysed by mannose-6-phosphate isomerase: GCM126_14780, GCM126_18790, GCM126_18800.
(2) D-Mannose 6-phosphate <=> D-Mannose 1-phosphate. Reaction R01818.
(3) D-Mannose 1-phosphate <=> GDP-mannose. GTP + D-Mannose 1-phosphate <=> Diphosphate + GDP-mannose (R00885, EC 2.7.7.13). Catalysed by mannose-1-phosphate guanylyltransferase: GCM126_17520.

## Further reactions
- alpha-D-Galactose => alpha-D-Galactose 1-phosphate. ATP + alpha-D-Galactose <=> ADP + alpha-D-Galactose 1-phosphate (R01092, EC 2.7.1.6). Catalysed by galactokinase: galK (GCM126_08260).
- UDP-glucose <=> UDP-alpha-D-galactose (R00291, EC 5.1.3.2). Catalysed by UDP-glucose 4-epimerase: GCM126_18860.
- N-Acetyl-D-glucosamine 6-phosphate => D-Glucosamine 6-phosphate. N-Acetyl-D-glucosamine 6-phosphate + H2O <=> D-Glucosamine 6-phosphate + Acetate (R02059, EC 3.5.1.25). Catalysed by N-acetylglucosamine-6-phosphate deacetylase: GCM126_08410.
- Chitobiose => N-Acetyl-D-glucosamine. Chitobiose + H2O <=> 2 N-Acetyl-D-glucosamine (R00022, EC 3.2.1.52). Catalysed by hexosaminidase: GCM126_26860.
- alpha-D-Glucose 6-phosphate <=> beta-D-Fructose 6-phosphate (R02740, EC 5.3.1.9). Catalysed by glucose-6-phosphate isomerase: pgi (GCM126_29480).
- alpha-D-Glucose 6-phosphate <=> D-Fructose 6-phosphate (R13199, EC 5.3.1.9). Catalysed by glucose-6-phosphate isomerase: pgi.
- Arabinan => L-Arabinose. Arabinan + H2O <=> Arabinan + L-Arabinose (R01762, EC 3.2.1.55). Catalysed by alpha-L-arabinofuranosidase: abfA1 (GCM126_30410).
- D-Fructose => D-Fructose 6-phosphate. ATP + D-Fructose <=> ADP + D-Fructose 6-phosphate (R00760, EC 2.7.1.4). Catalysed by fructokinase: GCM126_20650.

Name of this pathway: Amino sugar and nucleotide sugar metabolism - Naasia aerilata
KEGG pathway naei00520
Class: Metabolism > Glycan biosynthesis and metabolism

## Modules complete in this genome
- UDP-Glc biosynthesis, Glc => UDP-Glc (M00549)
- UDP-GlcNAc biosynthesis, prokaryotes, Fru-6P => UDP-GlcNAc (M00909)
- UDP-MurNAc biosynthesis, Fru-6P => UDP-MurNAc (M00995)
- UDP-Galf biosynthesis, UDP-Glc => UDP-Galf (M01004)
- GDP-Man biosynthesis, Fru-6P => GDP-Man (M01000)
